24-epi-campesterol, fucosterol, and clionasterol biosynthesis (diatoms) in Roseitalea porphyridii
Subsystem of Roseitalea-porphyridii (paromita98/RECONSTRUCTION-OF-GENOME-SCALE-METABOLIC-MODEL), a genome-scale metabolic model of Roseitalea porphyridii. It holds 11 reactions and 3 genes.

- Zymostenol => Lathosterol in the cytosol. 5alpha-Cholest-7-en-3beta-ol delta7-delta8-isomerase (EC 5.3.3.5), no gene assigned.
- H+ + O2 + NADH + Lathosterol => 2 H2O + NAD + Provitamin D3 in the cytosol. 5alpha-cholest-7-en-3beta-ol, NADH:oxygen 5-oxidoreductase (EC 1.14.19.20, 1.14.21.6), encoded by NZ_CP036532_1_387360_388154.
- H+ + O2 + NADPH + Lathosterol => 2 H2O + NADP + Provitamin D3 in the cytosol. 5alpha-cholest-7-en-3beta-ol, NADPH:oxygen 5-oxidoreductase (EC 1.14.19.20, 1.14.21.6), encoded by NZ_CP036532_1_387360_388154.
- S-Adenosyl-L-methionine + Zymosterol => H+ + S-Adenosyl-homocysteine + Fecosterol in the cytosol. S-Adenosyl-L-methionine:zymosterol C-methyltransferase (EC 2.1.1.41), encoded by NZ_CP036532_1_891456_890287.
- 4alpha-Methylcholesta-8-en-3beta-ol => Methostenol in the cytosol. 4alpha-Methylcholesta-8-en-3beta-ol delta7-delta8-isomerase (EC 5.3.3.5), no gene assigned.
- Zymosterol => 5alpha-Cholesta-7,24-dien-3beta-ol in the cytosol. delta8,24-Cholestadien-3beta-ol delta7-delta8-isomerase (EC 5.3.3.5), no gene assigned.
- H+ + NADPH + 5,7,22,24(28)-Ergostatetraenol => NADP + Ergosterol in the cytosol. ergosterol:NADP+ Delta24(24(1))-oxidoreductase (EC 1.3.1.71), encoded by NZ_CP036532_1_2059101_2060288.
- S-Adenosyl-L-methionine + Cycloartenol => H+ + S-Adenosyl-homocysteine + 24-Methylenecycloartanol in the cytosol. rxn07312 (EC 2.1.1.41), encoded by NZ_CP036532_1_891456_890287.
- 4alpha-Methylfecosterol => 24-Methylene lophenol in the cytosol. rxn07315 (EC 5.3.3.5), no gene assigned.
- NADP + Episterol <=> NADPH + 5,7,24(28)-Ergostatrienol in the cytosol. 5alpha-cholest-7-en-3beta-ol, NAD(P)H:oxygen 5-oxidoreductase (EC 1.14.19.20, 1.14.21.6), encoded by NZ_CP036532_1_387360_388154.
- NADP + Episterol <=> H+ + NADPH + 5-Dehydroepisterol in the cytosol. 5alpha-cholest-7-en-3beta-ol, NAD(P)H:oxygen 5-oxidoreductase (EC 1.14.19.20, 1.14.21.6), encoded by NZ_CP036532_1_387360_388154.

Genes: NZ_CP036532_1_387360_388154, NZ_CP036532_1_891456_890287, NZ_CP036532_1_2059101_2060288